Organism: Candidatus Koribacter versatilis Ellin345, genome GCF_000014005.1 (Acidobacteriota); 2 of 2 orthologous groups of one pathway present.

- AceA, Isocitrate lyase (COG2224; EC 4.1.3.1): ACID345_RS24505 (WP_011525502.1, 438 aa)
- AceB, Malate synthase (COG2225; EC 2.3.3.9): ACID345_RS24510 (WP_011525503.1, 524 aa)

Pathway or system: TCA cycle, glyoxylate bypass.
